# DNA replication - Nothobranchius furzeri (turquoise killifish)
KEGG pathway nfu03030
Organism: Nothobranchius furzeri (turquoise killifish) (Eukaryotes > Animals > Fishes > other Teleostei)
The steps and any description are KEGG's general ones. This genome's genes are matched to them by orthology.
Class: Genetic Information Processing > Replication and repair

A complex network of interacting proteins and enzymes is required for DNA replication. Generally, DNA replication follows a multistep enzymatic pathway. At the DNA replication fork, a DNA helicase (DnaB or MCM complex) precedes the DNA synthetic machinery and unwinds the duplex parental DNA in cooperation with the SSB or RPA. On the leading strand, replication occurs continuously in a 5 to 3 direction, whereas on the lagging strand, DNA replication occurs discontinuously by synthesis and joining of short Okazaki fragments. In prokaryotes, the leading strand replication apparatus consists of a DNA polymerase (pol III core), a sliding clamp (beta), and a clamp loader (gamma delta complex). The DNA primase (DnaG) is needed to form RNA primers. Normally, during replication of the lagging-strand DNA template, an RNA primer is removed either by an RNase H or by the 5 to 3 exonuclease activity of DNA pol I, and the DNA ligase joins the Okazaki fragments. In eukaryotes, three DNA polymerases (alpha, delta, and epsilon) have been identified. DNA primase forms a permanent complex with DNA polymerase alpha. PCNA and RFC function as a clamp and a clamp loader. FEN 1 and RNase H1 remove the RNA from the Okazaki fragments and DNA ligase I joins the DNA.

Genes:
mcm5 (107376237): DNA replication licensing factor MCM5 [K02209; EC 5.6.2.3]
mcm7 (107379357): DNA replication licensing factor MCM7 isoform X1 [K02210; EC 5.6.2.3]
mcm4 (107383877): DNA replication licensing factor MCM4 [K02212; EC 5.6.2.3]
pola1 (107382958): DNA polymerase alpha catalytic subunit isoform X1 [K02320; EC 2.7.7.7]
pola2 (107377270): DNA polymerase alpha subunit B [K02321]
pole (107393957): DNA polymerase epsilon catalytic subunit A [K02324; EC 2.7.7.7]
pole2 (107392192): DNA polymerase epsilon subunit 2 [K02325; EC 2.7.7.7]
pole3 (107381530): DNA polymerase epsilon subunit 3 [K02326; EC 2.7.7.7]
pold1 (107376654): DNA polymerase delta catalytic subunit [K02327; EC 2.7.7.7]
pold2 (107393672): DNA polymerase delta subunit 2 [K02328]
mcm2 (107384993): DNA replication licensing factor MCM2 [K02540; EC 5.6.2.3]
mcm3 (107374228): DNA replication licensing factor MCM3 [K02541; EC 5.6.2.3]
mcm6 (107384287): DNA replication licensing factor MCM6 [K02542; EC 5.6.2.3]
prim1 (107391164): DNA primase small subunit [K02684; EC 2.7.7.102]
prim2 (107375727): DNA primase large subunit [K02685]
107372508: single-stranded DNA-binding protein, mitochondrial-like [K03111]
ssbp1 (107387379): single-stranded DNA-binding protein, mitochondrial-like [K03111]
rnaseh1 (107378207): ribonuclease H1 isoform X1 [K03469; EC 3.1.26.4]
107385922: ribonuclease H-like [K03469; EC 3.1.26.4]
pold3 (107383448): DNA polymerase delta subunit 3 [K03504]
pold4 (107382366): DNA polymerase delta subunit 4 [K03505]
pole4 (107373552): DNA polymerase epsilon subunit 4 [K03506; EC 2.7.7.7]
zgc:110269 (107373845): probable flap endonuclease 1 homolog [K04799; EC 3.1.-.-]
fen1 (107382708): flap endonuclease 1 [K04799; EC 3.1.-.-]
pcna (107394180): proliferating cell nuclear antigen [K04802]
rpa1 (107380123): replication protein A 70 kDa DNA-binding subunit [K07466]
107395678: replication protein A 70 kDa DNA-binding subunit-like isoform X1 [K07466]
rpa2 (107379375): replication factor A2 [K10739]
rpa3 (107374195): replication factor A3 [K10740]
dna2 (107381872): DNA replication ATP-dependent helicase/nuclease DNA2 isoform X1 [K10742; EC 5.6.2.3, 3.1.-.-]
rnaseh2a (107382305): ribonuclease H2 subunit A [K10743; EC 3.1.26.4]
rnaseh2b (107389766): ribonuclease H2 subunit B [K10744]
rnaseh2c (107377503): ribonuclease H2 subunit C [K10745]
lig1 (107383457): DNA ligase 1 [K10747; EC 6.5.1.1, 6.5.1.6, 6.5.1.7]
rfc1 (107382143): replication factor C subunit 1 [K10754]
rfc4 (107387433): replication factor C subunit 4 [K10755]
rfc2 (107391507): replication factor C subunit 2 [K10755]
rfc5 (107386245): replication factor C subunit 5 [K10756]
rfc3 (107386917): replication factor C subunit 3 [K10756]
